# Carbohydrate metabolism > starch metabolism > degradation > maltose metabolism > cytosolic alpha-glucan phosphorylase

Organism: Miscanthus sinensis
Source: MapMan bin assignment (PLAZA 5.0)

Genes assigned to this bin (2):
- Misin05G335800
- Misin06G333500

Identifier: 3.2.3.5.2
Parent bin: Carbohydrate metabolism > starch metabolism > degradation > maltose metabolism
